2609963.3 (emmamglass/ProbioticsAndWomensHealth): Phenylalanine metabolism
Organism: Haemophilus seminalis
8 reactions and 10 genes.
The model file names no subsystems; reactions are grouped by the subsystem or pathway that their identifiers have in BiGG, VMH, KEGG or MetaCyc, so a group may be only a fragment of its pathway.
Gene identifiers with a prefix, such as ngl:RG1141_CH37520, appear to be sequence matches in KEGG and can belong to other species.

1. N-Benzoylglycine amidohydrolase (rxn01037_c), EC 3.5.1.32
   Hippurate + H2O <-> Glycine + Benzoate  (cytosol)
   Genes: ngl:RG1141_CH37520

2. Phenylalanine Transaminase (rxn38254_c), EC 2.6.1.1, 2.6.1.5, 2.6.1.57
   Phenylpyruvate + L-Glutamate <-> L-Phenylalanine + 2-Oxoglutarate  (cytosol)
   Genes: hay:C3V42_07345 or hay:C3V42_00095

3. 2-phenylacetamide amidohydrolase (rxn32389_c), EC 3.5.1.4
   2-Phenylacetamide + H2O + H+ <-> NH3 + PACT  (cytosol)
   Genes: lagg:B0E33_10030

4. Phenylacetate-Coa Ligase (rxn30045_c), EC 6.2.1.30
   PACT + ATP + CoA -> Phenylacetyl-CoA + PPi + AMP + 2 H+  (cytosol)
   Genes: dba:Dbac_1405 or dov:DSCO28_35770

5. phenylacetyl-CoA:quinone oxidoreductase (rxn04999_c), EC 1.17.5.1
   H2O + 2 Chinone + Phenylacetyl-CoA <-> Phenylglyoxylyl-CoA + 2 Quinol  (cytosol)
   Genes: azo:azo1947 or shd:SUTH_01621

6. phenylglyoxylyl-CoA hydrolase (rxn05047_c), EC 3.1.2.25
   H2O + Phenylglyoxylyl-CoA -> Benzoylformate + CoA + H+  (cytosol)
   Genes: azo:azo1947 or shd:SUTH_01621

7. Phenylacetyl-Coa:Oxygen Oxidoreductase (1,2-Epoxidizing) (rxn16679_c), EC 1.14.13.149
   NADPH + O2 + H+ + Phenylacetyl-CoA -> 2-(1,2-Epoxy-1,2-dihydrophenyl)acetyl-CoA + H2O + NADP  (cytosol)
   Genes: bbd:Belba_3675

8. 2,3-Dehydroadipyl-Coa Hydratase (rxn37816_c), EC 4.2.1.17
   (3S)-3-Hydroxyadipyl-CoA <-> 5-Carboxy-2-pentenoyl-CoA + H2O  (cytosol)
   Genes: dex:HWD60_13890